Pentose phosphate pathway - Leptolinea sp. HRD-7
KEGG pathway lek00030
Organism: Leptolinea sp. HRD-7 (Prokaryotes > Bacteria > Chloroflexota > Leptolinea)
Derived from the reference map by orthology, which does not show that the pathway is active here.
Class: Metabolism > Carbohydrate metabolism

[Pentose phosphate pathway, non-oxidative phase, fructose-6P => ribose-5P (module M00007, complete in this genome)]
1. D-Fructose 6-phosphate + D-Glyceraldehyde 3-phosphate <=> D-Erythrose 4-phosphate + D-Xylulose 5-phosphate (R01067, EC 2.2.1.1). Catalysed by transketolase: hrd7_30160.
2. D-Erythrose 4-phosphate + D-Fructose 6-phosphate <=> Sedoheptulose 7-phosphate + D-Glyceraldehyde 3-phosphate. Sedoheptulose 7-phosphate + D-Glyceraldehyde 3-phosphate <=> D-Erythrose 4-phosphate + D-Fructose 6-phosphate (R08575, EC 2.2.1.2). Catalysed by transaldolase / glucose-6-phosphate isomerase: hrd7_30140.
3. Sedoheptulose 7-phosphate + D-Glyceraldehyde 3-phosphate <=> D-Ribose 5-phosphate + D-Xylulose 5-phosphate (R01641, EC 2.2.1.1). Catalysed by transketolase: hrd7_30160.
4. D-Xylulose 5-phosphate <=> D-Ribulose 5-phosphate. D-Ribulose 5-phosphate <=> D-Xylulose 5-phosphate (R01529, EC 5.1.3.1). Catalysed by ribulose-phosphate 3-epimerase: rpe (hrd7_32600).
5. D-Ribulose 5-phosphate <=> D-Ribose 5-phosphate. D-Ribose 5-phosphate <=> D-Ribulose 5-phosphate (R01056, EC 5.3.1.6). Catalysed by ribose 5-phosphate isomerase B: hrd7_30150, hrd7_02970.

[Pentose phosphate pathway (Pentose phosphate cycle) (module M00004, partly present)]
1. beta-D-Glucose 6-phosphate => D-Glucono-1,5-lactone 6-phosphate. beta-D-Glucose 6-phosphate + NADP+ <=> D-Glucono-1,5-lactone 6-phosphate + NADPH + H+ (R02736, EC 1.1.1.363, 1.1.1.49). Catalysed by glucose-6-phosphate 1-dehydrogenase: zwf (hrd7_24450). Alternatively: beta-D-Glucose 6-phosphate + NAD+ <=> D-Glucono-1,5-lactone 6-phosphate + NADH + H+ (R10907, EC 1.1.1.363). Catalysed by glucose-6-phosphate 1-dehydrogenase: zwf.
2. D-Glucono-1,5-lactone 6-phosphate => 6-Phospho-D-gluconate. Reaction R02035. No gene is listed for this step.
3. 6-Phospho-D-gluconate => D-Ribulose 5-phosphate. 6-Phospho-D-gluconate + NADP+ <=> D-Ribulose 5-phosphate + CO2 + NADPH + H+ (R01528, EC 1.1.1.44). Catalysed by 6-phosphogluconate dehydrogenase: gndA (hrd7_24440). Alternatively: 6-Phospho-D-gluconate + NAD+ <=> D-Ribulose 5-phosphate + CO2 + NADH + H+ (R10221, EC 1.1.1.343). Catalysed by 6-phosphogluconate dehydrogenase: gndA.
4. D-Ribulose 5-phosphate <=> D-Xylulose 5-phosphate. Reaction R01529 (rpe), as in step 4 of module M00007.
5. From the product of step 3: D-Ribulose 5-phosphate <=> D-Ribose 5-phosphate. Reaction R01056 (hrd7_30150, hrd7_02970), as in step 5 of module M00007.
6. D-Ribose 5-phosphate + D-Xylulose 5-phosphate <=> Sedoheptulose 7-phosphate + D-Glyceraldehyde 3-phosphate. Reaction R01641 (hrd7_30160), as in step 3 of module M00007.
7. Sedoheptulose 7-phosphate + D-Glyceraldehyde 3-phosphate <=> D-Erythrose 4-phosphate + D-Fructose 6-phosphate. Reaction R08575 (hrd7_30140), as in step 2 of module M00007.
8. D-Erythrose 4-phosphate + D-Xylulose 5-phosphate <=> D-Fructose 6-phosphate + D-Glyceraldehyde 3-phosphate. Reaction R01067 (hrd7_30160), as in step 1 of module M00007.
9. D-Fructose 6-phosphate <=> alpha-D-Glucose 6-phosphate. alpha-D-Glucose 6-phosphate <=> D-Fructose 6-phosphate (R13199, EC 5.3.1.9). Catalysed by transaldolase / glucose-6-phosphate isomerase: hrd7_30140.
10. alpha-D-Glucose 6-phosphate <=> beta-D-Glucose 6-phosphate (R02739, EC 5.3.1.9). Catalysed by transaldolase / glucose-6-phosphate isomerase: hrd7_30140.

[Formaldehyde assimilation, ribulose monophosphate pathway (module M00345, partly present)]
1. D-Ribulose 5-phosphate + Formaldehyde <=> D-arabino-Hex-3-ulose 6-phosphate. Reaction R05338. No gene is listed for this step.
2. D-arabino-Hex-3-ulose 6-phosphate <=> D-Fructose 6-phosphate. Reaction R05339. No gene is listed for this step.
3. D-Fructose 6-phosphate => D-Fructose 1,6-bisphosphate. ATP + D-Fructose 6-phosphate <=> ADP + D-Fructose 1,6-bisphosphate (R00756, EC 2.7.1.11). Catalysed by 6-phosphofructokinase 1: pfkA_2 (hrd7_22780); ATP-dependent phosphofructokinase / diphosphate-dependent phosphofructokinase: hrd7_02520, pfkA_1 (hrd7_10370), pfk-2 (hrd7_22440).
4. D-Fructose 1,6-bisphosphate <=> D-Glyceraldehyde 3-phosphate. D-Fructose 1,6-bisphosphate <=> Glycerone phosphate + D-Glyceraldehyde 3-phosphate (R01068, EC 4.1.2.13). Catalysed by fructose-bisphosphate aldolase, class II: hrd7_28280, hrd7_08490, hrd7_20510.

[Further reactions]
D-Ribose 5-phosphate <=> 5-Phospho-alpha-D-ribose 1-diphosphate. ATP + D-Ribose 5-phosphate <=> AMP + 5-Phospho-alpha-D-ribose 1-diphosphate (R01049, EC 2.7.6.1). Catalysed by ribose-phosphate pyrophosphokinase: prs (hrd7_16700).
D-Glyceraldehyde => D-Glycerate. D-Glyceraldehyde + H2O + Oxidized ferredoxin <=> D-Glycerate + H+ + Reduced ferredoxin (R08571, EC 1.2.7.5). Catalysed by aldehyde:ferredoxin oxidoreductase: hrd7_20300, hrd7_20390.
D-Fructose 6-phosphate <=> D-Fructose 1,6-bisphosphate. Diphosphate + D-Fructose 6-phosphate <=> Orthophosphate + D-Fructose 1,6-bisphosphate (R00764, EC 2.7.1.90). Catalysed by ATP-dependent phosphofructokinase / diphosphate-dependent phosphofructokinase: hrd7_02520, pfkA_1, pfk-2.
alpha-D-Glucose 6-phosphate <=> beta-D-Fructose 6-phosphate (R02740, EC 5.3.1.9). Catalysed by transaldolase / glucose-6-phosphate isomerase: hrd7_30140.
D-Gluconic acid => 6-Phospho-D-gluconate. ATP + D-Gluconic acid <=> ADP + 6-Phospho-D-gluconate (R01737, EC 2.7.1.12). Catalysed by gluconokinase: hrd7_05240.
D-Glycerate => 2-Phospho-D-glycerate. D-Glycerate + ATP <=> 2-Phospho-D-glycerate + ADP (R08572, EC 2.7.1.165). Catalysed by glycerate 2-kinase: hrd7_22870.
2-Deoxy-D-ribose 5-phosphate <=> D-Glyceraldehyde 3-phosphate. 2-Deoxy-D-ribose 5-phosphate <=> D-Glyceraldehyde 3-phosphate + Acetaldehyde (R01066, EC 4.1.2.4). Catalysed by deoxyribose-phosphate aldolase: deoC_1 (hrd7_00030), deoC_2 (hrd7_14350).

[Modules complete in this genome]
PRPP biosynthesis, ribose-5P => PRPP (M00005)
Pentose phosphate pathway, non-oxidative phase, fructose-6P => ribose-5P (M00007)
